Clusters of the STRING functional association network
Organism: Juglans regia
Each line gives the genes, then the name.

LOC109001455, LOC109002941, LOC109004589, LOC109004890, LOC109007858, LOC109007992 -> Response to nitrite, and Transcription activator GLK1/2-like
LOC108985086, LOC109007636, LOC109011314, LOC109012281, LOC109014619 -> Zinc finger binding to DNA consensus sequence [AT]GATA[AG], and Zinc finger C2H2-type
LOC108979633, LOC108979663, LOC108980914, LOC108980942, LOC108981210, LOC108983580, LOC108985810, LOC108988064, LOC108988579, LOC108989100, LOC108989230, LOC108991279, LOC108993500, LOC108994068, LOC108994869, LOC108995131, LOC108995594, LOC108996525, LOC108999652, LOC109000092, LOC109000712, LOC109001115, LOC109003570, LOC109003571, LOC109003750, LOC109003762, LOC109003850, LOC109005481, LOC109006909, LOC109008093, LOC109008738, LOC109009674, LOC109012570, LOC109013217, LOC109014135, LOC109014311, LOC109014695, LOC109015470, LOC109016472, LOC109016520, LOC109016766, LOC109016770, LOC109017356, LOC109017731, LOC109019279, LOC109019984, LOC109020742, LOC109021067, LOC109021631 -> Mixed, incl. Amylopectin maltohydrolase activity, and Myb-like DNA-binding domain
LOC108982254, LOC108983095, LOC108983720, LOC108984124, LOC108984137, LOC108985770, LOC108985909, LOC108987791, LOC108988931, LOC108989484, LOC108992254, LOC108993584, LOC108997276, LOC108998526, LOC109001430, LOC109008493, LOC109009313, LOC109009449, LOC109009927, LOC109010817, LOC109010870, LOC109017997, LOC109018727, LOC109019899 -> Heat shock factor, and Heat shock factor binding 1
LOC108979633, LOC108979663, LOC108980914, LOC108980942, LOC108981210, LOC108983580, LOC108985810, LOC108988064, LOC108988579, LOC108989100, LOC108989230, LOC108994068, LOC108994869, LOC108995131, LOC108996525, LOC108999652, LOC109000092, LOC109003570, LOC109003571, LOC109003750, LOC109003762, LOC109003850, LOC109006909, LOC109008093, LOC109009674, LOC109012570, LOC109013217, LOC109014135, LOC109014311, LOC109014695, LOC109015470, LOC109016472, LOC109016766, LOC109017356, LOC109017731, LOC109019279, LOC109019984, LOC109020742 -> Mixed, incl. Amylopectin maltohydrolase activity, and RWP-RK domain
LOC108979633, LOC108979663, LOC108980942, LOC108981210, LOC108988064, LOC108989100, LOC108995131, LOC108996525, LOC108999652, LOC109000092, LOC109003570, LOC109003571, LOC109003750, LOC109003762, LOC109003850, LOC109006909, LOC109008093, LOC109009674, LOC109012570, LOC109013217, LOC109014135, LOC109014695, LOC109015470, LOC109016472, LOC109017356, LOC109019279, LOC109019984, LOC109020742 -> Mixed, incl. Amylopectin maltohydrolase activity, and RWP-RK domain
LOC108979633, LOC108980942, LOC108988064, LOC108989100, LOC108995131, LOC108999652, LOC109000092, LOC109003570, LOC109003571, LOC109003750, LOC109003762, LOC109006909, LOC109008093, LOC109009674, LOC109013217, LOC109014135, LOC109015470, LOC109016472, LOC109017356, LOC109019279, LOC109019984, LOC109020742 -> Mixed, incl. Amylopectin maltohydrolase activity, and RWP-RK domain
LOC108980942, LOC108988064, LOC108995131, LOC108999652, LOC109000092, LOC109003571, LOC109003750, LOC109008093, LOC109013217, LOC109016472, LOC109017356, LOC109020742 -> Amylopectin maltohydrolase activity, and Myb family transcription factor HRS1-like
LOC108980942, LOC108988064, LOC108999652, LOC109008093, LOC109017356 -> Mixed, incl. Glycoside hydrolase, family 14B, plant, and Myb family transcription factor HRS1-like
LOC109000092, LOC109003571, LOC109003750, LOC109013217, LOC109016472 -> Amylopectin maltohydrolase activity
LOC108982254, LOC108983720, LOC108984124, LOC108984137, LOC108985770, LOC108985909, LOC108992254, LOC108997276, LOC108998526, LOC109008493, LOC109009313, LOC109009449, LOC109009927, LOC109010817, LOC109010870, LOC109017997, LOC109018727, LOC109019899 -> Heat shock transcription factor family, and Heat shock factor binding 1
LOC108979633, LOC108989100, LOC109003570, LOC109006909, LOC109014135, LOC109015470, LOC109019279 -> Mixed, incl. RWP-RK domain, and MEI2-like, RNA recognition motif 1
LOC108982254, LOC108984124, LOC108984137, LOC108985770, LOC108992254, LOC108997276, LOC109008493, LOC109009313, LOC109009449, LOC109010817, LOC109019899 -> Heat shock transcription factor family, and Heat shock factor binding 1
LOC108979663, LOC108981210, LOC108996525, LOC109003850, LOC109012570, LOC109014695 -> Mixed, incl. Myb family transcription factor MPH1/MOF1, and Myb family transcription factor HRS1-like
LOC108983580, LOC108989230, LOC108994068, LOC108994869, LOC109016766, LOC109017731 -> Mixed, incl. Transcription factor LUX/BOA-like, and RWP-RK domain
LOC108991279, LOC108993500, LOC108995594, LOC109000712, LOC109001115, LOC109005481, LOC109008738, LOC109016520, LOC109016770, LOC109021067, LOC109021631 -> Mixed, incl. Potential DNA-binding domain, and BSD domain
LOC108991279, LOC108993500, LOC108995594, LOC109001115, LOC109016770 -> Mixed, incl. BSD domain  , and BSD domain
LOC108984124, LOC108984137, LOC108997276, LOC109009313, LOC109009449, LOC109019899 -> Heat shock factor binding 1, and Heat shock transcription factor family
LOC108980328, LOC108980545, LOC108980970, LOC108982262, LOC108983024, LOC108983651, LOC108983992, LOC108984681, LOC108985247, LOC108987058, LOC108987446, LOC108988069, LOC108988111, LOC108988112, LOC108988461, LOC108989240, LOC108989394, LOC108990687, LOC108990727, LOC108990767, LOC108990828, LOC108991307, LOC108992373, LOC108994091, LOC108995686, LOC108995687, LOC108995733, LOC108995741, LOC108996737, LOC108996826, LOC108996973, LOC108998054, LOC109001350, LOC109003205, LOC109003579, LOC109004615, LOC109005638, LOC109006060, LOC109008717, LOC109010535, LOC109012537, LOC109012815, LOC109013707, LOC109014396, LOC109014395, LOC109014820, LOC109015257, LOC109017289, LOC109017511, LOC109018988, LOC109019596, LOC109019868, LOC109019969, LOC109020581, LOC109020660, LOC109021201, FLC -> MADS
LOC108980328, LOC108980545, LOC108980970, LOC108982262, LOC108983651, LOC108983992, LOC108984681, LOC108985247, LOC108987058, LOC108988069, LOC108988111, LOC108988112, LOC108989240, LOC108989394, LOC108990687, LOC108990727, LOC108990767, LOC108990828, LOC108991307, LOC108995686, LOC108995687, LOC108995733, LOC108995741, LOC108996737, LOC108996826, LOC108996973, LOC108998054, LOC109001350, LOC109003205, LOC109003579, LOC109005638, LOC109006060, LOC109008717, LOC109010535, LOC109012815, LOC109013707, LOC109014396, LOC109014395, LOC109014820, LOC109015257, LOC109017511, LOC109018988, LOC109019596, LOC109019969, LOC109020581, LOC109020660, LOC109021201, FLC -> MADS
LOC108980545, LOC108982262, LOC108983651, LOC108983992, LOC108984681, LOC108985247, LOC108987058, LOC108988069, LOC108988111, LOC108988112, LOC108989240, LOC108989394, LOC108991307, LOC108995733, LOC108995741, LOC108996737, LOC108996973, LOC108998054, LOC109003205, LOC109003579, LOC109005638, LOC109010535, LOC109012815, LOC109013707, LOC109014396, LOC109014395, LOC109015257, LOC109017511, LOC109019969, LOC109020660, LOC109021201, FLC -> MADS
LOC108980545, LOC108983992, LOC108984681, LOC108985247, LOC108987058, LOC108988111, LOC108988112, LOC108989240, LOC108989394, LOC108991307, LOC108995733, LOC108995741, LOC108996973, LOC108998054, LOC109003205, LOC109003579, LOC109005638, LOC109010535, LOC109012815, LOC109013707, LOC109014396, LOC109014395, LOC109015257 -> Transcription factor, K-box, and Stamen formation
LOC108980545, LOC108983992, LOC108984681, LOC108985247, LOC108988111, LOC108988112, LOC108991307, LOC108995733, LOC108996973, LOC108998054, LOC109003205, LOC109005638, LOC109010535, LOC109013707, LOC109014395, LOC109015257 -> Transcription factor, K-box, and Stamen formation
LOC108980545, LOC108983992, LOC108984681, LOC108985247, LOC108988111, LOC108988112, LOC108991307, LOC108998054, LOC109003205, LOC109005638, LOC109015257 -> K-box region
LOC108980545, LOC108984681, LOC108991307, LOC108998054, LOC109003205, LOC109015257 -> Stamen formation, and Transcription factor, K-box
LOC108983651, LOC108988069, LOC109017511, LOC109019969, LOC109021201 -> MADS SRF-like, and MADS
LOC108980328, LOC108980970, LOC108990687, LOC108990727, LOC108990767, LOC108990828, LOC109001350, LOC109006060, LOC109008717, LOC109014820, LOC109018988, LOC109019596, LOC109020581 -> K-box region, and Transcription factor PIF3-like
LOC108980328, LOC108980970, LOC108990727, LOC109014820, LOC109019596 -> Mixed, incl. Transcription factor PIF3-like, and Phosphatidylethanolamine-binding, conserved site
LOC108990687, LOC108990767, LOC108990828, LOC109001350, LOC109008717, LOC109018988 -> Mixed, incl. Fruit dehiscence, and Zinc finger protein CONSTANS-like
LOC108988461, LOC108992373, LOC108994091, LOC109004615, LOC109012537 -> Megasporocyte nucleus, and Pollen maturation
LOC108983897, LOC108984073, LOC108984567, LOC108989428, LOC108996948, LOC108998622, LOC108998740, LOC109004377, LOC109016928, LOC109017358 -> Mixed, incl. Glycoside hydrolase, family 14B, plant, and Pentatricopeptide repeat-containing protein At1g15510-like
LOC108983897, LOC108984567, LOC108989428, LOC108998622, LOC108998740 -> Mixed, incl. Glycoside hydrolase, family 14B, plant, and Pentatricopeptide repeat-containing protein At1g15510-like
LOC108979326, LOC108984834, LOC108985116, LOC108991563, LOC108995102, LOC108996980, LOC108999354, LOC109004753, LOC109008566, LOC109010113, LOC109019620, LOC109019771 -> Mixed, incl. DCD is a plant specific domain in proteins involved in development and programmed cell death. The domain is shared by several proteins in the Arabidopsis and the rice genomes, which otherwise show a different protein architecture. Biological studies ..., and F-box/kelch-repeat protein KMD1-4
LOC108991563, LOC108995102, LOC108996980, LOC108999354, LOC109008566 -> DCD is a plant specific domain in proteins involved in development and programmed cell death. The domain is shared by several proteins in the Arabidopsis and the rice genomes, which otherwise show a different protein architecture. Biological studies ..., and Response to UV-C
LOC108979326, LOC108984834, LOC108985116, LOC109004753, LOC109019620, LOC109019771 -> Mixed, incl. DCD domain-containing protein NRP-like, and F-box/kelch-repeat protein KMD1-4
LOC108984534, LOC108994400, LOC108994412, LOC108996995, LOC109001771, LOC109001807, LOC109006257, LOC109006900, LOC109014685, LOC109016500, LOC109016503, LOC109016499, LOC109019633 -> Mixed, incl. Cellular potassium ion homeostasis, and Response to nickel cation
LOC108985909, LOC108998526, LOC109009927, LOC109017997, LOC109018727 -> Heat shock transcription factor family, and His Kinase A (phosphoacceptor) domain
LOC109001771, LOC109001807, LOC109014685, LOC109016503, LOC109016499 -> Ion channel
LOC108984534, LOC108994412, LOC108996995, LOC109006257, LOC109006900 -> Response to nickel cation, and Leucine-rich repeat - CC (cysteine-containing) subfamily
LOC108979984, LOC108980028, LOC108980714, LOC108984094, LOC108985856, LOC108986240, LOC108987425, LOC108987733, LOC108987884, LOC108987981, LOC108988252, LOC108989067, LOC108989651, LOC108989996, LOC108990150, LOC108990212, LOC108990349, LOC108990650, LOC108991492, LOC108992284, LOC108994788, LOC108995394, LOC108996396, LOC108996497, LOC108997254, LOC108997664, LOC108999084, LOC108999523, LOC109000205, LOC109000868, LOC109001286, LOC109001850, LOC109002287, LOC109002584, LOC109003340, LOC109003601, LOC109003604, LOC109004792, LOC109005465, LOC109005732, LOC109007036, LOC109007521, LOC109009587, LOC109010150, LOC109010707, LOC109010706, LOC109010709, LOC109012154, LOC109012827, LOC109013172, LOC109013843, LOC109015419, LOC109016455, LOC109017110, LOC109017728, LOC109017980, LOC109020428, LOC109021183, LOC109021826 -> Mostly uncharacterized, incl. Glucose / Sorbosone dehydrogenase, and Arginine and glutamate-rich 1
